Organism: Arabidopsis thaliana
Source: MapMan bin assignment (Mercator4 X4, Ensembl Plants 39)

Transcription factor (132):
MYB4R1, MYB92, DUO1, TDF1, MYB3, MYB5, MYB59, MYB15, MYB100, MYB67, MYB39, MYB45, HOS10, MYB72, MYB86, MYB14, MYB115, MYB94, PC-MYB1, MYB54, MYB20, MYB76, MYB113, MYB78, MYB90,
MYB6, MYB102, MYB65, MYB3R2, MYB30, MYB27, MYB37, MYB118, AT1G18960, MYB84, MYB41, MYB120, MYB101, MYB26, MYB42, MYB95, MYB47, MYB83, MYB108, MYB3R-3, MYB4, MYB64, RAX2, MYB114, TT2,
MYBL2, MYB21, MYB81, MYB98, MYB63, MYB305, MYB112, MYB69, MYB9, MYB107, MYB104, PAP1, MYB61, MYB28, MYB89, MYB111, MYB97, MYB109, MYB49, MYB40, MYB1, MYB3R-5, MYB17, MYB74, MYB85,
MYB0, MYB110, LAF1, MYB70, MYB66, MYB99, MYB62, MYB57, MYB52, MYB122, MYB32, MYB53, MYB96, MYB33, MYB23, AtMYB103, MYB50, MYB29, MYB119, MYB2, MYB116, MYB25, MYB80, MYB58, MYB7,
MYB117, MYB13, MYB12, MYB68, MYB105, MYB46, MYB24, MYB19, FLP, MYB56, AS1, MYB88, MYB43, MYB77, MYB3R-4, MYB82, MYB22, MYB60, MYB16, MYB11, MYB87, MYB79, MYB121, MYBR1, MYB55,
MYB106, MYB10, MYB73, MYB34, MYB48, MYB51, MYB31

Transcription factor (78):
ADA2A, ADA2B, ALY1, ALY2, ALY3, ASG4, AT1G09710, AT1G17520, AT1G19000, AT1G49010, AT1G58220, AT1G70000, AT1G72740, AT1G74840, AT2G38090, AT2G42150, AT2G44430, AT3G10113, AT3G10580, AT3G10585, AT3G10590, AT3G10595, AT3G11280, AT3G16350, AT3G57980,
AT3G60110, AT4G01280, AT4G09450, AT4G39160, AT4G39380, AT5G01200, AT5G04760, AT5G05790, AT5G08520, AT5G23650, AT5G41020, AT5G47290, AT5G47390, AT5G52660, AT5G56840, AT5G58340, AT5G58900, AT5G61620, BRD4, CCA1, CPL3, EPR1, ETC1, ETC2, LCL1,
LHY, maMYB, MEE3, RL3, RL4, RL5, RL6, RVE1, RVE2, RVE8, TBP1, TCL1, TCL2, TKI1, TRB1, TRB2, TRB3, TRFL1, TRFL2, TRFL3, TRFL4, TRFL5, TRFL6, TRFL7, TRFL8,
TRFL9, TRP1, TRY

G2-like GARP transcription factor (36):
- AT1G49560 (Homeodomain-like superfamily protein)
- AT3G12730 (Homeodomain-like superfamily protein)
- AT2G40260 (Homeodomain-like superfamily protein)
- HRS1
- AT3G13040 (myb-like HTH transcriptional regulator family protein)
- PHL1 (Homeodomain-like superfamily protein)
- MYR1 (myb-related protein 1)
- AT3G24120 (Homeodomain-like superfamily protein)
- KAN2 (Homeodomain-like superfamily protein)
- KAN3 (Homeodomain-like superfamily protein)
- AT2G42660 (Homeodomain-like superfamily protein)
- AT2G38300 (myb-like HTH transcriptional regulator family protein)
- AT5G06800 (myb-like HTH transcriptional regulator family protein)
- AT2G03500 (Homeodomain-like superfamily protein)
- APL (Homeodomain-like superfamily protein)
- GPRI1 (GBF's pro-rich region-interacting factor 1)
- AT2G06020 (Homeodomain-like superfamily protein)
- APRR2 (CheY-like two-component responsive regulator family protein)
- AT2G02060 (Homeodomain-like superfamily protein)
- ATS (Homeodomain-like superfamily protein)
- AT1G69580 (Homeodomain-like superfamily protein)
- UNE16 (Homeodomain-like superfamily protein)
- AT2G01060 (myb-like HTH transcriptional regulator family protein)
- AT4G37180 (Homeodomain-like superfamily protein)
- AT3G25790 (myb-like transcription factor family protein)
- AT1G68670 (myb-like transcription factor family protein)
- AT1G14600 (Homeodomain-like superfamily protein)
- AT2G20400 (myb-like HTH transcriptional regulator family protein)
- AT5G45580 (Homeodomain-like superfamily protein)
- KAN (Homeodomain-like superfamily protein)
- AT1G25550 (myb-like transcription factor family protein)
- PHR1
- GLK2 (GOLDEN2-like 2)
- MYR2 (Homeodomain-like superfamily protein)
- AT3G04450 (Homeodomain-like superfamily protein)
- AT4G04605 (Myb-like DNA-binding domain protein)

MapMan bin: RNA biosynthesis > transcriptional activation > MYB superfamily
Identifier: 15.7.2
Parent bin: RNA biosynthesis > transcriptional activation
Child terms with annotated genes: RNA biosynthesis > transcriptional activation > MYB superfamily > MYB transcription factor (132); RNA biosynthesis > transcriptional activation > MYB superfamily > MYB-related transcription factor (78); RNA biosynthesis > transcriptional activation > MYB superfamily > G2-like GARP transcription factor (36)
